Starch and sucrose metabolism in Clostridium saccharobutylicum DSM 13864
Subsystem of EMBL GEMs Clostridium saccharobutylicum DSM 13864, a genome-scale metabolic model of Clostridium saccharobutylicum DSM 13864. It holds 4 reactions and 3 genes.
The model file names no subsystems; reactions are grouped by the subsystem or pathway that their identifiers have in BiGG, VMH, KEGG or MetaCyc, so a group may be only a fragment of its pathway.

- H2O + Cellobiose => 2 D-Glucose in the cytosol. Beta-glucosidase (EC 3.2.1.74), encoded by CLSA_RS17640 [WP_052334815_1].
- H2O + Alpha,alpha'-Trehalose 6-phosphate => D-Fructose + D-Glucose 6-phosphate in the cytosol. Beta-fructofuranosidase, encoded by CLSA_RS20005 [WP_022749989_1].
- H2O + Maltose 6'-phosphate => D-Glucose 6-phosphate + D-Glucose in the cytosol. Maltose 6  phosphate glucosidase (EC 3.2.1.122), encoded by CLSA_RS20005 [WP_022749989_1].
- H2O + Maltose => 2 D-Glucose in the cytosol. Alpha glucosidase (EC 3.2.1.20), encoded by malQ [WP_022744413_1].